# Amino acid metabolism > biosynthesis > serine family > non-photorespiratory serine

Organism: Tripterygium wilfordii
Source: MapMan bin assignment (PLAZA 5.0)

Amino acid metabolism > biosynthesis > serine family > non-photorespiratory serine > phosphoglycerate dehydrogenase (4):
- TWI18G0849
- TWI79G0960
- TWI56G0999
- TWI31G0359

Amino acid metabolism > biosynthesis > serine family > non-photorespiratory serine > phosphoserine aminotransferase (2):
- TWI53G1012
- TWI09G0502

Amino acid metabolism > biosynthesis > serine family > non-photorespiratory serine > phosphoserine phosphatase (2):
TWI31G1299, TWI79G1560

Identifier: 4.1.4.1
Parent bin: Amino acid metabolism > biosynthesis > serine family
Child terms with annotated genes: Amino acid metabolism > biosynthesis > serine family > non-photorespiratory serine > phosphoglycerate dehydrogenase (4); Amino acid metabolism > biosynthesis > serine family > non-photorespiratory serine > phosphoserine aminotransferase (2); Amino acid metabolism > biosynthesis > serine family > non-photorespiratory serine > phosphoserine phosphatase (2)
